L-lysine biosynthesis via DAP pathway in Geosporobacter subterraneus DSM 17957

Class: Amino-acid biosynthesis. Proteins placed by automatic annotation (unreviewed entries).

Sub-pathway: (S)-tetrahydrodipicolinate from L-aspartate
Step 1 of 4: aspartate kinase (EC 2.7.2.4). Genes: SAMN02745975_00586 (A0A1M6E054), SAMN02745975_01019 (A0A1M6FIL2), SAMN02745975_01488 (A0A1M6H8R5), SAMN02745975_03535 (A0A1M6PBC9)
  L-aspartate + ATP = 4-phospho-L-aspartate + ADP [RHEA:23776]
Step 2 of 4: aspartate-semialdehyde dehydrogenase (EC 1.2.1.11). Genes: asd (SAMN02745975_01489, A0A1M6H8S5), asd (SAMN02745975_02763, A0A1M6LT77)
  L-aspartate 4-semialdehyde + phosphate + NADP(+) = 4-phospho-L-aspartate + NADPH + H(+) [RHEA:24284]
Step 3 of 4: 4-hydroxy-tetrahydrodipicolinate synthase (EC 4.3.3.7). Genes: dapA (SAMN02745975_02762, A0A1M6LT43), dapA (SAMN02745975_03632, A0A1M6PNX6)
  L-aspartate 4-semialdehyde + pyruvate = (2S,4S)-4-hydroxy-2,3,4,5-tetrahydrodipicolinate + H2O + H(+) [RHEA:34171]
Step 4 of 4: 4-hydroxy-tetrahydrodipicolinate reductase (EC 1.17.1.8). Genes: dapB (SAMN02745975_02761, A0A1M6LT44)
  (S)-2,3,4,5-tetrahydrodipicolinate + NAD(+) + H2O = (2S,4S)-4-hydroxy-2,3,4,5-tetrahydrodipicolinate + NADH + H(+) [RHEA:35323]
  (S)-2,3,4,5-tetrahydrodipicolinate + NADP(+) + H2O = (2S,4S)-4-hydroxy-2,3,4,5-tetrahydrodipicolinate + NADPH + H(+) [RHEA:35331]

Sub-pathway: LL-2,6-diaminopimelate from (S)-tetrahydrodipicolinate (acetylase route)
Step 1 of 3: tetrahydrodipicolinate N-acetyltransferase (EC 2.3.1.89). Genes: dapH (SAMN02745975_02760, A0A1M6LST8)
  (S)-2,3,4,5-tetrahydrodipicolinate + acetyl-CoA + H2O = L-2-acetamido-6-oxoheptanedioate + CoA [RHEA:13085]

Sub-pathway: DL-2,6-diaminopimelate from LL-2,6-diaminopimelate
Step 1 of 1: diaminopimelate epimerase (EC 5.1.1.7). Genes: dapF (SAMN02745975_01333, A0A1M6GSF0)
  (2S,6S)-2,6-diaminopimelate = meso-2,6-diaminopimelate [RHEA:15393]
